FAD biosynthesis in Nocardiopsis gilva YIM 90087

Class: Cofactor biosynthesis. Proteins placed by automatic annotation (unreviewed entries).

Sub-pathway: FAD from FMN
Step 1 of 1: FAD synthase (EC 2.7.7.2); riboflavin kinase (EC 2.7.1.26). Genes: ribF (CDO52_09680, A0A223S4F4)
  FMN + ATP + H(+) = FAD + diphosphate [RHEA:17237]
  riboflavin + ATP = FMN + ADP + H(+) [RHEA:14357]
